Organism: Avena sativa

Inferred computationally, by protein orthology, from the curated rice pathway; names of forms and residue numbers follow that pathway's proteins.

Steps (the source gives no order; links and order are inferred where one step's product is used by another):

Step 1: beta-carotene [plastid stroma]->9-cis-beta-carotene [plastid stroma]
Inputs: beta-carotene
Outputs: 9-cis-beta-carotene
Compartment: plastid stroma
Enzyme or catalyst: AVESA.00001b.r3.4Dg0000383, cis-trans isomerase activity (EC 5.2)
Followed by: step 2

Step 2: 9-cis-beta-carotene [plastid stroma]->9-cis-10'-apo-beta-carotenal [plastid stroma]
Inputs: 9-cis-beta-carotene + O2
Outputs: 9-cis-10'-apo-beta-carotenal + beta-ionone
Compartment: plastid stroma
Enzyme or catalyst: Homologues of CCD7 (D17/HDT1), oxidoreductase activity, acting on single donors with incorporation of molecular oxygen, incorporation of two atoms of oxygen (EC 1.13.11)
Where:
  Homologues of CCD7 (D17/HDT1) = any of AVESA.00001b.r3.2Dg0001665, AVESA.00001b.r3.2Ag0001735
Followed by: step 3

Step 3: 9-cis-10'-apo-beta-carotenal [plastid stroma]->(2E,4E,6E)-7-hydroxy-4-methylhepta-2,4,6-trienal [plastid stroma]
Inputs: 9-cis-10'-apo-beta-carotenal + 2 O2
Outputs: (2E,4E,6E)-7-hydroxy-4-methylhepta-2,4,6-trienal + carlactone
Compartment: plastid stroma
Enzyme or catalyst: Homologues of CCD8 (LOC_Os01g54270), oxidoreductase activity, acting on single donors with incorporation of molecular oxygen, incorporation of two atoms of oxygen (EC 1.13.11)
Where:
  Homologues of CCD8 (LOC_Os01g54270) = any of AVESA.00001b.r3.3Cg0002418, AVESA.00001b.r3.3Ag0002171

Step 4: carlactone [cytosol]->strigolactone [cytosol]
Inputs: carlactone
Outputs: strigolactone
Compartment: cytosol
Enzyme or catalyst: AVESA.00001b.r3.6Cg0002191, oxidoreductase activity, acting on paired donors, with incorporation or reduction of molecular oxygen, NAD(P)H as one donor, and incorporation of one atom of oxygen (EC 1.14.13)

Members (6): AVESA.00001b.r3.2Ag0001735, AVESA.00001b.r3.2Dg0001665, AVESA.00001b.r3.3Ag0002171, AVESA.00001b.r3.3Cg0002418, AVESA.00001b.r3.4Dg0000383, AVESA.00001b.r3.6Cg0002191

Pathway: Strigolactone biosynthesis
Plant Reactome R-ASA-5367729; GO: strigolactone biosynthetic process (GO:1901601)

Part of: Hormone signaling, transport, and metabolism; Strigolactone signaling